Gut microbiome atlas model msp_1520: Aminoacyl-tRNA biosynthesis
Organism: unclassified Gemmiger (metagenomic species pangenome msp_1520)
14 reactions.
The model file names no subsystems; reactions are grouped by the subsystem or pathway that their identifiers have in BiGG, VMH, KEGG or MetaCyc, so a group may be only a fragment of its pathway.

reaction | equation | compartment | EC | gene rule | PMID
rxn06280: L-Tyrosine:tRNA(Tyr) ligase (AMP-forming) | ATP + H+ + L-Tyrosine + tRNA(Tyr) -> PPi + AMP + L-Tyrosyl-tRNA(Tyr) | cytosol | 6.1.1.1 | - | -
rxn06300: L-Alanine:tRNA(Ala) ligase (AMP-forming) | ATP + L-Alanine + H+ + tRNA(Ala) -> PPi + AMP + L-Alanyl-tRNA | cytosol | 6.1.1.7 | - | -
rxn06435: L-Cysteine:tRNA(Cys) ligase (AMP-forming) | ATP + H+ + L-Cysteine + tRNA(Cys) -> PPi + AMP + L-Cysteinyl-tRNA(Cys) | cytosol | 6.1.1.16 | - | -
rxn06437: L-Glutamine:tRNA(Gln) ligase (AMP-forming) | ATP + L-Glutamine + H+ + tRNA(Gln) -> PPi + AMP + Gln-tRNA(Gln) | cytosol | 6.1.1.18 | - | -
rxn06438: Glycine:tRNA(Gly) ligase (AMP-forming) | ATP + Glycine + H+ + tRNA(Gly) -> PPi + AMP + Glycyl-tRNA(Gly) | cytosol | 6.1.1.14 | - | -
rxn06439: L-Histidine:tRNA(His) ligase (AMP-forming) | ATP + H+ + L-Histidine + tRNA(His) -> PPi + AMP + L-Histidyl-tRNA(His) | cytosol | 6.1.1.21 | - | -
rxn06440: L-Isoleucine:tRNA(Ile) ligase (AMP-forming) | ATP + H+ + L-Isoleucine + tRNA(Ile) -> PPi + AMP + L-Isoleucyl-tRNA(Ile) | cytosol | 6.1.1.5 | - | -
rxn06441: L-Leucine:tRNA(Leu) ligase (AMP-forming) | ATP + H+ + L-Leucine + tRNA(Leu) -> PPi + AMP + L-Leucyl-tRNA | cytosol | 6.1.1.4 | - | -
rxn06443: L-Methionine:tRNAMet ligase (AMP-forming) | ATP + L-Methionine + H+ + tRNA(Met) -> PPi + AMP + L-Methionyl-tRNA | cytosol | 6.1.1.10 | - | -
rxn06444: L-Phenylalanine:tRNA(Ala) ligase (AMP-forming) | ATP + L-Phenylalanine + H+ + tRNA(Phe) -> PPi + AMP + L-Phenylalanyl-tRNA(Phe) | cytosol | 6.1.1.20 | - | -
rxn06445: L-Proline:tRNA(Pro) ligase (AMP-forming) | ATP + H+ + L-Proline + tRNA(Pro) -> PPi + AMP + L-Prolyl-tRNA(Pro) | cytosol | 6.1.1.15 | - | -
rxn06446: L-Serine:tRNA(Ser) ligase (AMP-forming) | ATP + L-Serine + tRNA(Ser) -> PPi + AMP + L-Seryl-tRNA(Ser) | cytosol | 6.1.1.11 | - | -
rxn06447: L-Threonine:tRNA(Thr) ligase (AMP-forming) | ATP + L-Threonine + tRNA(Thr) -> PPi + AMP + L-Threonyl-tRNA(Thr) | cytosol | 6.1.1.3 | - | -
rxn06936: L-Aspartate:tRNA(Asp) ligase (AMP-forming) | ATP + L-Aspartate + H+ + tRNA(Asp) -> PPi + AMP + L-Aspartyl-tRNA(Asp) | cytosol | 6.1.1.12, 6.1.1.23 | - | -